631.40 (emmamglass/ProbioticsAndWomensHealth): Limonene and pinene degradation
Organism: Yersinia intermedia
8 reactions and 7 genes.
The model file names no subsystems; reactions are grouped by the subsystem or pathway that their identifiers have in BiGG, VMH, KEGG or MetaCyc, so a group may be only a fragment of its pathway.
The model names genes by KEGG entries, such as yin:CH53_2071. These are probably homologs, not this organism's own genes.

1. trans-2-Methyl-5-isopropylhexa-2,5-dienoyl-CoA hydro-lyase, EC 4.2.1.17
   trans-2-Methyl-5-isopropylhexa-2,5-dienoyl-CoA + H2O <=> 3-Hydroxy-2,6-dimethyl-5-methylene-heptanoyl-CoA  (cytosol)
   Genes: yin:CH53_2071 or yin:CH53_438

2. cis-2-Methyl-5-isopropylhexa-2,5-dienoyl-CoA hydro-lyase, EC 4.2.1.17
   cis-2-Methyl-5-isopropylhexa-2,5-dienoyl-CoA + H2O <=> 3-Hydroxy-2,6-dimethyl-5-methylene-heptanoyl-CoA  (cytosol)
   Genes: yin:CH53_2071 or yin:CH53_438

3. limonene,NADPH:oxygen oxidoreductase, EC 1.14.13.107
   (+)-Limonene + NADPH + O2 + H+ => Limonene oxide + H2O + NADP  (cytosol)
   Genes: mcb:Mycch_1625

4. (S)-limonene,NADH:oxygen oxidoreductase, EC 1.14.13.107
   Limonene + NADH + O2 + H+ => (4S)-Limonene-1,2-epoxide + H2O + NAD  (cytosol)
   Genes: mcb:Mycch_1625

5. Limonene 1,2-Monooxygenase, EC 1.14.13.107
   NADH + O2 + H+ + (+)-Limonene => H2O + NAD + Limonene oxide  (cytosol)
   Genes: mcb:Mycch_1625

6. (S)-limonene,NADPH:oxygen oxidoreductase, EC 1.14.13.107
   NADPH + O2 + H+ + Limonene => H2O + NADP + (4S)-Limonene-1,2-epoxide  (cytosol)
   Genes: mcb:Mycch_1625

7. 4-isopropenyl-7-methyloxepan-2-one lactonohydrolase, EC 3.1.1.83
   (4S,7R)-4-Isopropenyl-7-methyl-2-oxo-oxepanone + H2O => (3S)-6-Hydroxy-3-isopropenyl-heptanoate + H+  (cytosol)
   Genes: kphy:AOZ06_24390 or lmoi:VV02_08280 or lmoi:VV02_16325

8. Perillyl-alcohol:NAD+ oxidoreductase, EC 1.1.1.144
   Perillyl alcohol + NAD <=> Perillaldehyde + NADH + H+  (cytosol)
   Genes: ag:AAC25032